Pathway: Sulfur metabolism - Halorarum salinum
KEGG pathway halu00920
Organism: Halorarum salinum (Prokaryotes > Archaea > Methanobacteriota > Halorarum)
Genes are placed on KEGG's reference pathway by orthology. The organism may not use every step.
Only part of this genome's gene assignments is listed here.
Class: Metabolism > Energy metabolism

[Reactions]
- Adenylyl sulfate => 3'-Phosphoadenylyl sulfate. ATP + Adenylyl sulfate <=> ADP + 3'-Phosphoadenylyl sulfate (R00509, EC 2.7.1.25). Catalysed by adenylylsulfate kinase: cysC (HUG12_00670).
- O-Acetyl-L-serine + Hydrogen sulfide => L-Cysteine. O-Acetyl-L-serine + Hydrogen sulfide <=> L-Cysteine + Acetate (R00897, EC 2.5.1.47). Catalysed by cysteine synthase: HUG12_11980.
- Methanethiol => Hydrogen sulfide. Methanethiol + Oxygen + H2O <=> Hydrogen sulfide + Formaldehyde + Hydrogen peroxide (R01851, EC 1.8.3.4). Catalysed by methanethiol oxidase: HUG12_09245.
- Thiosulfate => Sulfite. Thiosulfate + Cyanide ion <=> Sulfite + Thiocyanate (R01931, EC 2.8.1.1). Catalysed by thiosulfate/3-mercaptopyruvate sulfurtransferase: HUG12_03905.
